One subsystem of EMBL GEMs Hathewaya proteolytica DSM 3090, a genome-scale metabolic model of Hathewaya proteolytica DSM 3090: 4 reactions and 2 genes.
The model file names no subsystems; reactions are grouped by the subsystem or pathway that their identifiers have in BiGG, VMH, KEGG or MetaCyc, so a group may be only a fragment of its pathway.

- ATP + CoA + 4-Hydroxyphenylacetate -> AMP + Diphosphate + 4 Hydroxyphenylacetyl CoA C29H42N7O18P3S in the cytosol. Phenylacetate-CoA ligase (hydroxyphenylacetate) (EC 6.2.1.-), encoded by WP_072901463.1.
- ATP + CoA + Indole 3 acetate -> AMP + Diphosphate + S-2-(indol-3-yl)acetyl-CoA in the cytosol. Phenylacetate-CoA ligase (indoleacetate), encoded by WP_072901463.1.
- Glyceraldehyde 3-phosphate + L-Glutamine + Alpha-D-Ribose 5-phosphate -> L-Glutamate + H+ + 3 H2O + Phosphate + Pyridoxal 5'-phosphate in the cytosol. Pyridoxal-5-phosphate synthase, no gene assigned.
- N2-Acetyl-L-ornithine + L-Glutamate <-> N-Acetyl-L-glutamate + Ornithine in the cytosol. Ornithine transacetylase (EC 2.3.1.35), encoded by WP_072903905.1.

Subsystem: Amino Acid Metabolism